Organism: Ostreococcus lucimarinus
Source: MapMan bin assignment (Mercator4 X4, Ensembl Plants 39)

Terpenoids (27):
AOX5, CMK, CMS, DXR, DXS, HDS, IDS, MCS, OSTLU_12302, OSTLU_12559, OSTLU_13493, OSTLU_14537, OSTLU_17563, OSTLU_28225, OSTLU_31144, OSTLU_33533, OSTLU_34113, OSTLU_38345, OSTLU_43511, OSTLU_43800, OSTLU_5449, OSTLU_88065, OSTLU_8856, OSTLU_9013, OSTLU_93971,
VDE, ZEP

Nitrogen-containing compounds (3):
- OSTLU_50750 (predicted protein)
- OSTLU_36228 (predicted protein)
- OSTLU_29616 (hypothetical protein)

MapMan bin: Secondary metabolism
Identifier: 9
Child terms with annotated genes: Secondary metabolism > terpenoids (27); Secondary metabolism > nitrogen-containing secondary compounds (3)
